Oxidoreductases: acting on the aldehyde or oxo group of donors (EC 1.2) in the metabolic network rhea_STRR6 of Streptococcus pneumoniae (strain ATCC BAA-255 / R6)

- glutamate-5-semialdehyde dehydrogenase: L-glutamate 5-semialdehyde + NADP(+) + phosphate <=> L-glutamyl 5-phosphate + NADPH + H(+) [generic compartment 1]. Genes: proA. EC 1.2.1.41
